# ABC transporters - Eremothecium cymbalariae
KEGG pathway erc02010
Organism: Eremothecium cymbalariae (Eukaryotes > Fungi > Ascomycetes > Saccharomycetes)
Genes are placed on KEGG's reference pathway by orthology. The organism may not use every step.
Only part of this genome's gene assignments is listed here.
Class: Environmental Information Processing > Membrane transport

[Genes]
* Ecym_3007: Hypothetical protein [K05657]
* Ecym_3612: Hypothetical protein [K05658; EC 7.6.2.2]
* Ecym_5649: ATP-binding cassette, subfamily B (MDR/TAP), member 7 [K05662]
* Ecym_4265: hypothetical protein [K05665; EC 7.6.2.3]
* Ecym_5660: hypothetical protein [K05665; EC 7.6.2.3]
* Ecym_2737: ATP-binding cassette, subfamily G (WHITE), member 2 [K05681]
* Ecym_8014: Hypothetical protein [K08711]
* Ecym_1222: ATP-binding cassette, subfamily G (WHITE), member 2, SNQ2 [K08712]
* Ecym_3604: ATP-binding cassette, subfamily G (WHITE), member 2, SNQ2 [K08712]
* Ecym_2410: Hypothetical protein [K15628; EC 7.6.2.4]
* Ecym_3232: Hypothetical protein [K15628; EC 7.6.2.4]
